Biosynthesis of various plant secondary metabolites - Candida albicans
KEGG pathway cal00999
Organism: Candida albicans (Eukaryotes > Fungi > Ascomycetes > Pichiomycetes)
Projected from a reference pathway through KEGG orthologs, so not all of it need apply to this organism.
Class: Metabolism > Biosynthesis of other secondary metabolites

Reactions
* L-Methionine => S-Adenosyl-L-methionine. Orthophosphate + Diphosphate + S-Adenosyl-L-methionine <=> ATP + L-Methionine + H2O (R00177, EC 2.5.1.6). Catalysed by S-adenosylmethionine synthetase: SAM2 (CAALFM_C111450CA).
* cis-beta-D-Glucosyl-2-hydroxycinnamate => cis-2-Hydroxycinnamate. cis-beta-D-Glucosyl-2-hydroxycinnamate + H2O <=> cis-2-Hydroxycinnamate + D-Glucose (R04998, EC 3.2.1.21). Catalysed by beta-glucosidase: CaO19.1664 (CAALFM_C301820WA), BGL22 (CAALFM_CR09420CA).
* 3-Dehydroshikimate => 3,5-Dehydroshikimate. 3-Dehydroshikimate + NADP+ <=> 3,5-Dehydroshikimate + NADPH + H+ (R12885, EC 1.1.1.25). Catalysed by pentafunctional AROM polypeptide: ARO1 (CAALFM_C400890WA).
